Organism: Desulfosporosinus fructosivorans. Proteins placed by automatic annotation (unreviewed entries).

Member: pyridoxal 5'-phosphate synthase (glutamine hydrolyzing) (EC 4.3.3.6). Genes: pdxS (E4K67_18950, A0A4Z0R1Z4)
  aldehydo-D-ribose 5-phosphate + D-glyceraldehyde 3-phosphate + L-glutamine = pyridoxal 5'-phosphate + L-glutamate + phosphate + 3 H2O + H(+) [RHEA:31507]
Member: pyridoxal 5'-phosphate synthase (glutamine hydrolyzing) (EC 4.3.3.6); glutaminase (EC 3.5.1.2). Genes: pdxT (E4K67_18945, A0A4Z0R1B3)
  aldehydo-D-ribose 5-phosphate + D-glyceraldehyde 3-phosphate + L-glutamine = pyridoxal 5'-phosphate + L-glutamate + phosphate + 3 H2O + H(+) [RHEA:31507]
  L-glutamine + H2O = L-glutamate + NH4(+) [RHEA:15889]

Pathway: pyridoxal 5'-phosphate biosynthesis (cofactor biosynthesis) in Desulfosporosinus fructosivorans.
